RNA processing > mRNA silencing > miRNA pathway > DCL1-HYL1 miRNA biogenesis complex > component TOUGH
Zostera marina, MapMan bin assignment (PLAZA 5.0)

Identifier: 16.9.2.1.4
Parent bin: RNA processing > mRNA silencing > miRNA pathway > DCL1-HYL1 miRNA biogenesis complex

Genes assigned to this bin (1):
- Zosma06g07260
